Organism: Paradevosia shaoguanensis J5-3, genome GCF_016801025.1 (Alphaproteobacteria); 8 of 10 orthologous groups of one pathway present.

- ThrA, Homoserine dehydrogenase (COG0460; EC 1.1.1.3): JNE37_RS18640 (WP_052016250.1, 446 aa)
  (1) L-homoserine + NAD(+) = L-aspartate 4-semialdehyde + NADH + H(+). (2) L-homoserine + NADP(+) = L-aspartate 4-semialdehyde + NADPH + H(+)
- MetA, Homoserine O-succinyltransferase (COG1897; EC 2.3.1.46): JNE37_RS16255 (WP_203063842.1, 303 aa)
  L-homoserine + succinyl-CoA = O-succinyl-L-homoserine + CoA
- MetC, Cystathionine gamma-synthase (COG0626; EC 2.5.1.48): JNE37_RS03610 (WP_203065339.1, 401 aa), JNE37_RS20515 (WP_246513388.1, 395 aa)
  O-succinyl-L-homoserine + L-cysteine = L,L-cystathionine + succinate + H(+)
- MET17, O-acetylhomoserine sulfhydrylase (COG2873; EC 2.5.1.49): JNE37_RS15100 (WP_203063593.1, 423 aa)
  O-acetyl-L-homoserine + methanethiol = L-methionine + acetate + H(+)
- MetE, Methionine synthase II (cobalamin-independent) (COG0620; EC 2.1.1.14): JNE37_RS18745 (WP_203064274.1, 754 aa)
  5-methyltetrahydropteroyltri-L-glutamate + L-homocysteine = tetrahydropteroyltri-L-glutamate + L-methionine
- MetH1, Methionine synthase I (cobalamin-dependent), methyltransferase domain (COG0646; EC 2.1.1.13): JNE37_RS19835 (WP_203064541.1, 1251 aa)
  (6S)-5-methyl-5,6,7,8-tetrahydrofolate + L-homocysteine = (6S)-5,6,7,8-tetrahydrofolate + L-methionine
- MetH2, Methionine synthase I, cobalamin-binding domain (COG1410; EC 2.1.1.13): JNE37_RS19835 (WP_203064541.1, 1251 aa)
  (6S)-5-methyl-5,6,7,8-tetrahydrofolate + L-homocysteine = (6S)-5,6,7,8-tetrahydrofolate + L-methionine
- MetK, S-adenosylmethionine synthetase (COG0192; EC 2.5.1.6): JNE37_RS08260 (WP_246513580.1, 420 aa)
  L-methionine + ATP + H2O = S-adenosyl-L-methionine + phosphate + diphosphate
Not found in this genome: MET2 (COG2021), MetK2 (COG1812)

Pathway or system: Methionine biosynthesis.
